Pathway: Thiamine metabolism - Streptomyces alfalfae
KEGG pathway ssia00730
Organism: Streptomyces alfalfae (Prokaryotes > Bacteria > Actinomycetota > Streptomyces)
Derived from the reference map by orthology, which does not show that the pathway is active here.
Class: Metabolism > Metabolism of cofactors and vitamins

Thiamine biosynthesis, prokaryotes, AIR (+ DXP/glycine) => TMP/TPP (module M00895, partly present):
Step 1: Sulfur-carrier protein => Adenylyl-[sulfur-carrier protein]. Reaction R07459. No gene is listed for this step.
Step 2: Adenylyl-[sulfur-carrier protein] => Thiocarboxy-[sulfur-carrier protein]. Reaction R07461. No gene is listed for this step.
Step 3: New starting compound: Glycine => Iminoglycine. Glycine + Oxygen <=> Iminoglycine + Hydrogen peroxide (R07463, EC 1.4.3.19). Catalysed by glycine oxidase: A7J05_26345.
Step 4: 1-Deoxy-D-xylulose 5-phosphate + Iminoglycine + Thiocarboxy-[sulfur-carrier protein] => 2-[(2R,5Z)-2-Carboxy-4-methylthiazol-5(2H)-ylidene]ethyl phosphate. 1-Deoxy-D-xylulose 5-phosphate + Iminoglycine + Thiocarboxy-[sulfur-carrier protein] <=> 2-[(2R,5Z)-2-Carboxy-4-methylthiazol-5(2H)-ylidene]ethyl phosphate + Sulfur-carrier protein + 2 H2O (R10247, EC 2.8.1.10). Catalysed by thiazole synthase: A7J05_26335.
Step 5: 2-[(2R,5Z)-2-Carboxy-4-methylthiazol-5(2H)-ylidene]ethyl phosphate => 2-(2-Carboxy-4-methylthiazol-5-yl)ethyl phosphate. Reaction R09977. No gene is listed for this step.
Step 6: New starting compound: Aminoimidazole ribotide => 4-Amino-2-methyl-5-(phosphooxymethyl)pyrimidine. Aminoimidazole ribotide + S-Adenosyl-L-methionine <=> 4-Amino-2-methyl-5-(phosphooxymethyl)pyrimidine + 5'-Deoxyadenosine + L-Methionine + Formate + CO (R03472, EC 4.1.99.17). Catalysed by phosphomethylpyrimidine synthase: A7J05_18155.
Step 7: 4-Amino-2-methyl-5-(phosphooxymethyl)pyrimidine => 4-Amino-5-hydroxymethyl-2-methylpyrimidine diphosphate. ATP + 4-Amino-2-methyl-5-(phosphooxymethyl)pyrimidine <=> ADP + 4-Amino-5-hydroxymethyl-2-methylpyrimidine diphosphate (R04509, EC 2.7.4.7). Catalysed by hydroxymethylpyrimidine/phosphomethylpyrimidine kinase: A7J05_10975.
Step 8: 4-Amino-5-hydroxymethyl-2-methylpyrimidine diphosphate + 2-(2-Carboxy-4-methylthiazol-5-yl)ethyl phosphate => Thiamin monophosphate. 4-Amino-5-hydroxymethyl-2-methylpyrimidine diphosphate + 2-(2-Carboxy-4-methylthiazol-5-yl)ethyl phosphate <=> Thiamin monophosphate + Diphosphate + CO2 (R10712, EC 2.5.1.3). Catalysed by thiamine-phosphate pyrophosphorylase: A7J05_26360.
Step 9: Thiamin monophosphate => Thiamin diphosphate. ATP + Thiamin monophosphate <=> ADP + Thiamin diphosphate (R00617, EC 2.7.4.16). Catalysed by thiamine-monophosphate kinase: A7J05_10980.

Thiamine salvage pathway, HMP/HET => TMP (module M00899, partly present):
Step 1: 5-(2-Hydroxyethyl)-4-methylthiazole => 4-Methyl-5-(2-phosphooxyethyl)thiazole. Reaction R04448. No gene is listed for this step.
Step 2: New starting compound: 4-Amino-5-hydroxymethyl-2-methylpyrimidine => 4-Amino-2-methyl-5-(phosphooxymethyl)pyrimidine. ATP + 4-Amino-5-hydroxymethyl-2-methylpyrimidine <=> ADP + 4-Amino-2-methyl-5-(phosphooxymethyl)pyrimidine (R03471, EC 2.7.1.49). Catalysed by hydroxymethylpyrimidine/phosphomethylpyrimidine kinase: A7J05_10975.
Step 3: 4-Amino-2-methyl-5-(phosphooxymethyl)pyrimidine => 4-Amino-5-hydroxymethyl-2-methylpyrimidine diphosphate. Reaction R04509 (A7J05_10975), as in step 7 of module M00895.
Step 4: 4-Amino-5-hydroxymethyl-2-methylpyrimidine diphosphate + 4-Methyl-5-(2-phosphooxyethyl)thiazole => Thiamin monophosphate. 4-Amino-5-hydroxymethyl-2-methylpyrimidine diphosphate + 4-Methyl-5-(2-phosphooxyethyl)thiazole <=> Diphosphate + Thiamin monophosphate (R03223, EC 2.5.1.3). Catalysed by thiamine-phosphate pyrophosphorylase: A7J05_26360.

Further reactions:
- Thiamin monophosphate => Thiamine. Thiamin monophosphate + H2O <=> Thiamine + Orthophosphate (R02135, EC 3.1.3.100). Catalysed by ribosome biogenesis GTPase / thiamine phosphate phosphatase: A7J05_12620.
- Thiamin diphosphate => Thiamin monophosphate. Thiamin diphosphate + H2O <=> Thiamin monophosphate + Orthophosphate (R00615, EC 3.6.1.-). Catalysed by ribosome biogenesis GTPase / thiamine phosphate phosphatase: A7J05_12620.
- Thiamin diphosphate => Thiamin triphosphate. Thiamin diphosphate + ADP <=> Thiamin triphosphate + AMP (R11319, EC 2.7.4.3). Catalysed by adenylate kinase: A7J05_14925.
- D-Glyceraldehyde 3-phosphate + Pyruvate => 1-Deoxy-D-xylulose 5-phosphate. Pyruvate + D-Glyceraldehyde 3-phosphate <=> 1-Deoxy-D-xylulose 5-phosphate + CO2 (R05636, EC 2.2.1.7). Catalysed by 1-deoxy-D-xylulose-5-phosphate synthase: A7J05_05090, A7J05_08945.
- [Enzyme]-cysteine + L-Cysteine => [Enzyme]-S-sulfanylcysteine. [Enzyme]-cysteine + L-Cysteine <=> [Enzyme]-S-sulfanylcysteine + L-Alanine (R07460, EC 2.8.1.7). Catalysed by cysteine desulfurase: A7J05_09575, A7J05_11400, A7J05_26090.

Compounds on the reference map, across all species:
NAD+; Pyridoxal phosphate; Pyruvate; Glycine; Thiamin diphosphate; L-Tyrosine; L-Cysteine; D-Glyceraldehyde 3-phosphate; Thiamine; Thiamin monophosphate; 4-Amino-5-hydroxymethyl-2-methylpyrimidine; Thiamine acetic acid; Thiamin triphosphate; Aminoimidazole ribotide; 5-(2-Hydroxyethyl)-4-methylthiazole; 4-Methyl-5-(2-phosphooxyethyl)thiazole; 4-Amino-2-methyl-5-(phosphooxymethyl)pyrimidine; 4-Amino-5-hydroxymethyl-2-methylpyrimidine diphosphate; Thiamine aldehyde; 1-Deoxy-D-xylulose 5-phosphate; Iminoglycine; Sulfur-carrier protein; [Enzyme]-cysteine; [Enzyme]-S-sulfanylcysteine; Adenylyl-[sulfur-carrier protein]; Thiocarboxy-[sulfur-carrier protein]; N-Formyl-4-amino-5-aminomethyl-2-methylpyrimidine; 2-[(2R,5Z)-2-Carboxy-4-methylthiazol-5(2H)-ylidene]ethyl phosphate; 2-(2-Carboxy-4-methylthiazol-5-yl)ethyl phosphate; 4-Amino-5-aminomethyl-2-methylpyrimidine; ADP-5-ethyl-4-methylthiazole-2-carboxylate

Related pathways:
- Glycolysis / Gluconeogenesis; Purine metabolism; Glycine, serine and threonine metabolism; Cysteine and methionine metabolism; Phenylalanine, tyrosine and tryptophan biosynthesis; Vitamin B6 metabolism
